# D-Amino acid metabolism - Algoriphagus sp. NBT04N3
KEGG pathway algo00470
Organism: Algoriphagus sp. NBT04N3 (Prokaryotes > Bacteria > Bacteroidota > Algoriphagus)
Derived from the reference map by orthology, which does not show that the pathway is active here.
Class: Metabolism > Metabolism of other amino acids

## Hydroxyproline degradation, trans-4-hydroxy-L-proline => 2-oxoglutarate (module M00948, partly present)
Step 1: Hydroxyproline <=> cis-4-Hydroxy-D-proline (R03296, EC 5.1.1.8). Catalysed by 4-hydroxyproline epimerase: GYM62_15740.
Step 2: cis-4-Hydroxy-D-proline => 1-Pyrroline-4-hydroxy-2-carboxylate. Reaction R11428. No gene is listed for this step.
Step 3: 1-Pyrroline-4-hydroxy-2-carboxylate => 2,5-Dioxopentanoate. 1-Pyrroline-4-hydroxy-2-carboxylate + H2O <=> 2,5-Dioxopentanoate + Ammonia (R02280, EC 3.5.4.22). Catalysed by 1-pyrroline-4-hydroxy-2-carboxylate deaminase: GYM62_15730.
Step 4: 2,5-Dioxopentanoate => 2-Oxoglutarate. 2,5-Dioxopentanoate + NADP+ + H2O <=> 2-Oxoglutarate + NADPH + H+ (R00264, EC 1.2.1.26). Catalysed by 2,5-dioxopentanoate dehydrogenase: GYM62_15735.

## Further reactions
  cis-4-Hydroxy-D-proline => 1-Pyrroline-4-hydroxy-2-carboxylate. cis-4-Hydroxy-D-proline + Oxygen <=> 1-Pyrroline-4-hydroxy-2-carboxylate + Hydrogen peroxide (R04221, EC 1.4.3.3). Catalysed by D-amino-acid oxidase: GYM62_12510.
  D-Ornithine => 5-Amino-2-oxopentanoic acid. D-Ornithine + H2O + Oxygen <=> 5-Amino-2-oxopentanoic acid + Ammonia + Hydrogen peroxide (R02457, EC 1.4.3.3). Catalysed by D-amino-acid oxidase: GYM62_12510.
  D-Arginine => 5-Guanidino-2-oxopentanoate. D-Arginine + H2O + Oxygen <=> 5-Guanidino-2-oxopentanoate + Ammonia + Hydrogen peroxide (R02923, EC 1.4.3.3). Catalysed by D-amino-acid oxidase: GYM62_12510.
  L-Alanine <=> D-Alanine (R00401, EC 5.1.1.1). Catalysed by alanine racemase: alr (GYM62_16865); Alr-MurF fusion protein: GYM62_18880.
  D-Alanine => D-Alanyl-D-alanine. ATP + 2 D-Alanine <=> ADP + Orthophosphate + D-Alanyl-D-alanine (R01150, EC 6.3.2.4). Catalysed by D-alanine-D-alanine ligase: GYM62_14700.
  D-Glutamine => D-Glutamate. D-Glutamine + H2O <=> D-Glutamate + Ammonia (R01579, EC 3.5.1.2). Catalysed by glutaminase: GYM62_12850.
  D-Glutamate => UDP-N-acetylmuramoyl-L-alanyl-D-glutamate. ATP + UDP-N-acetylmuramoyl-L-alanine + D-Glutamate <=> ADP + Orthophosphate + UDP-N-acetylmuramoyl-L-alanyl-D-glutamate (R02783, EC 6.3.2.9). Catalysed by UDP-N-acetylmuramoylalanine--D-glutamate ligase: murD (GYM62_19995).
  N-Acetyl-D-glutamate <=> N-Acetyl-L-glutamate (R13097, EC 5.1.1.25). Catalysed by L-Ala-D/L-Glu epimerase / N-acetyl-D-glutamate racemase: GYM62_18380.
  L-Ornithine <=> D-Ornithine (R00672, EC 5.1.1.12). Catalysed by ornithine racemase: GYM62_13270.
  D-Phenylalanine => Phenylpyruvate. D-Phenylalanine + H2O + Quinone <=> Phenylpyruvate + Ammonia + Hydroquinone (R01374, EC 1.4.5.1). Catalysed by D-amino-acid dehydrogenase: GYM62_15745.
  D-Proline => 1-Pyrroline-2-carboxylate. D-Proline + Oxygen <=> 1-Pyrroline-2-carboxylate + Hydrogen peroxide (R02894, EC 1.4.3.3). Catalysed by D-amino-acid oxidase: GYM62_12510.
  LL-2,6-Diaminoheptanedioate <=> meso-2,6-Diaminoheptanedioate (R02735, EC 5.1.1.7). Catalysed by diaminopimelate epimerase: GYM62_17290.
  meso-2,6-Diaminoheptanedioate => L-Lysine. meso-2,6-Diaminoheptanedioate <=> L-Lysine + CO2 (R00451, EC 4.1.1.20). Catalysed by diaminopimelate decarboxylase: lysA (GYM62_18395).
